Fructose and mannose metabolism - Desulfoscipio gibsoniae
KEGG pathway dgi00051
Organism: Desulfoscipio gibsoniae (Prokaryotes > Bacteria > Clostridia > Desulfoscipio)
Genes are placed on KEGG's reference pathway by orthology. The organism may not use every step.
Class: Metabolism > Carbohydrate metabolism

## GDP-Man biosynthesis, Man => GDP-Man (module M01015, complete in this genome)
1. D-Mannose => D-Mannose 6-phosphate. ATP + D-Mannose <=> ADP + D-Mannose 6-phosphate (R01326, EC 2.7.1.1). Catalysed by hexokinase: Desgi_2644.
2. D-Mannose 6-phosphate <=> D-Mannose 1-phosphate (R01818, EC 5.4.2.8). Catalysed by phosphomannomutase / phosphoglucomutase: Desgi_1560; mannose-1-phosphate guanylyltransferase / phosphomannomutase: Desgi_2452.
3. D-Mannose 1-phosphate => GDP-mannose. GTP + D-Mannose 1-phosphate <=> Diphosphate + GDP-mannose (R00885, EC 2.7.7.13). Catalysed by mannose-1-phosphate guanylyltransferase: Desgi_1559; mannose-1-phosphate guanylyltransferase / mannose-6-phosphate isomerase: Desgi_1558; mannose-1-phosphate guanylyltransferase / phosphomannomutase: Desgi_2452.

## Further reactions
  D-Fructose 6-phosphate <=> D-Mannose 6-phosphate. D-Mannose 6-phosphate <=> D-Fructose 6-phosphate (R00772, EC 5.3.1.8). Catalysed by mannose-1-phosphate guanylyltransferase / mannose-6-phosphate isomerase: Desgi_1558.
  D-Fructose => D-Fructose 6-phosphate. ATP + D-Fructose <=> ADP + D-Fructose 6-phosphate (R00760, EC 2.7.1.1). Catalysed by hexokinase: Desgi_2644.
  D-Fructose 6-phosphate => D-Fructose 1,6-bisphosphate. ATP + D-Fructose 6-phosphate <=> ADP + D-Fructose 1,6-bisphosphate (R00756, EC 2.7.1.11). Catalysed by 6-phosphofructokinase 1: Desgi_2440; ATP-dependent phosphofructokinase / diphosphate-dependent phosphofructokinase: Desgi_1989.
  D-Fructose 1,6-bisphosphate => D-Fructose 6-phosphate. D-Fructose 1,6-bisphosphate + H2O <=> D-Fructose 6-phosphate + Orthophosphate (R00762, EC 3.1.3.11). Catalysed by fructose-1,6-bisphosphatase II: Desgi_0585.
  D-Fructose 6-phosphate <=> D-Fructose 1,6-bisphosphate. Diphosphate + D-Fructose 6-phosphate <=> Orthophosphate + D-Fructose 1,6-bisphosphate (R00764, EC 2.7.1.90). Catalysed by ATP-dependent phosphofructokinase / diphosphate-dependent phosphofructokinase: Desgi_1989.
  D-Fructose 1,6-bisphosphate <=> D-Glyceraldehyde 3-phosphate. D-Fructose 1,6-bisphosphate <=> Glycerone phosphate + D-Glyceraldehyde 3-phosphate (R01068, EC 4.1.2.13). Catalysed by fructose-bisphosphate aldolase, class II: Desgi_4631.
  D-Glyceraldehyde 3-phosphate <=> Glycerone phosphate (R01015, EC 5.3.1.1). Catalysed by triosephosphate isomerase (TIM): Desgi_4298.
  D-Fructose 1-phosphate <=> Glycerone phosphate + D-Glyceraldehyde (R02568, EC 4.1.2.13). Catalysed by fructose-bisphosphate aldolase, class II: Desgi_4631.
  D-Sorbitol <=> D-Fructose. D-Sorbitol + NAD+ <=> D-Fructose + NADH + H+ (R00875, EC 1.1.1.14). Catalysed by L-iditol 2-dehydrogenase: Desgi_4132.
  L-Fuculose 1-phosphate => (S)-Lactaldehyde + Glycerone phosphate. L-Fuculose 1-phosphate <=> Glycerone phosphate + (S)-Lactaldehyde (R02262, EC 4.1.2.17). Catalysed by L-fuculose-phosphate aldolase: Desgi_2755.
  D-Allose 6-phosphate <=> D-Allulose 6-phosphate (R09030, EC 5.3.1.6). Catalysed by ribose 5-phosphate isomerase B: Desgi_4615.

## Modules complete in this genome
  GDP-Man biosynthesis, Man => GDP-Man (M01015)
  GDP-Man biosynthesis, Fru-6P => GDP-Man (M01000)
